L-homocysteine biosynthesis in Taibaiella lutea

Class: Amino-acid biosynthesis. Proteins placed by automatic annotation (unreviewed entries).

Sub-pathway: L-homocysteine from S-adenosyl-L-homocysteine
Step 1 of 1: adenosylhomocysteinase (EC 3.13.2.1). Genes: ahcY (F0919_01580, A0A5M6CTP4)
  S-adenosyl-L-homocysteine + H2O = L-homocysteine + adenosine [RHEA:21708]
